Organism: Glossina morsitans morsitans. Proteins placed by automatic annotation (unreviewed entries).

Member: 3-hydroxyisobutyrate dehydrogenase (EC 1.1.1.31). Genes: D3TQ47, GMOY007667 (A0A1B0G2W9)
  3-hydroxy-2-methylpropanoate + NAD(+) = 2-methyl-3-oxopropanoate + NADH + H(+) [RHEA:17681]
Member: 3-hydroxyisobutyryl-CoA hydrolase (EC 3.1.2.4). Genes: D3TLD0
  3-hydroxy-2-methylpropanoyl-CoA + H2O = 3-hydroxy-2-methylpropanoate + CoA + H(+) [RHEA:20888]

Pathway: L-valine degradation (amino-acid degradation) in Glossina morsitans morsitans.
